Glycerolipid metabolism - Formosa sediminum
KEGG pathway fop00561
Organism: Formosa sediminum (Prokaryotes > Bacteria > Bacteroidota > Formosa)
Projected from a reference pathway through KEGG orthologs, so not all of it need apply to this organism.
Class: Metabolism > Lipid metabolism

[Reactions]
* 1-Acyl-sn-glycerol 3-phosphate => Phosphatidate. Phosphatidate + CoA <=> 1-Acyl-sn-glycerol 3-phosphate + Acyl-CoA (R02241, EC 2.3.1.51). Catalysed by 1-acyl-sn-glycerol-3-phosphate acyltransferase: FNB79_03655, FNB79_04615.
* 1,2-Diacyl-sn-glycerol => Phosphatidate. ATP + 1,2-Diacyl-sn-glycerol <=> ADP + Phosphatidate (R02240, EC 2.7.1.107). Catalysed by diacylglycerol kinase (ATP): FNB79_08745.
* D-Glyceraldehyde <=> D-Glycerate. D-Glyceraldehyde + NAD+ + H2O <=> D-Glycerate + NADH + H+ (R01752, EC 1.2.1.3). Catalysed by aldehyde dehydrogenase (NAD+): FNB79_02930.
* Glycerol <=> D-Glyceraldehyde. Glycerol + NADP+ <=> D-Glyceraldehyde + NADPH + H+ (R01041, EC 1.1.1.2). Catalysed by alcohol dehydrogenase (NADP+): FNB79_13450.
